Translation factors in Marisediminicola antarctica ZS314

Genome GCF_009930795.1 (Actinomycetota); 11 of 21 orthologous groups present.

- TufA, Translation elongation factor EF-Tu, a GTPase (COG0050): BHD05_RS04610 (WP_161885392.1, 397 aa)
- Pth, Peptidyl-tRNA hydrolase (COG0193; EC 3.1.1.29): BHD05_RS06365 (WP_161887390.1, 194 aa)
- PrfA, Protein chain release factor RF1 (COG0216): BHD05_RS08345 (WP_161886022.1, 359 aa)
- Efp, Translation elongation factor P (EF-P)/translation initiation factor 5A (eIF-5A) (COG0231): BHD05_RS10405 (WP_161886366.1, 187 aa)
- Tsf, Translation elongation factor EF-Ts (COG0264): BHD05_RS14425 (WP_161887050.1, 275 aa)
- InfC, Translation initiation factor IF-3 (COG0290): BHD05_RS13045 (WP_161887546.1, 356 aa)
- InfA, Translation initiation factor IF-1 (COG0361): BHD05_RS04795 (WP_035834638.1, 73 aa)
- FusA, Translation elongation factor EF-G, a GTPase (COG0480): BHD05_RS04605 (WP_161885391.1, 705 aa)
- InfB, Translation initiation factor IF-2, a GTPase (COG0532): BHD05_RS08690 (WP_161886083.1, 914 aa)
- PrfB, Protein chain release factor PrfB (COG1186): BHD05_RS02515 (WP_161885029.1, 140 aa), BHD05_RS07485 (WP_161885877.1, 368 aa)
- PrfC, Peptide chain release factor RF-3 (COG4108): BHD05_RS05915 (WP_161885617.1, 534 aa)
Not found in this genome: SUI1 (COG0023), SUI2 (COG1093), GCD2 (COG1184), eRF1 (COG1503), GCD7 (COG1601), TIF6 (COG1976), EFB1 (COG2092), SelB (COG3276), TEF1 (COG5256), GCD11 (COG5257)
